Organism: Oryza punctata
Source: OpunctataCyc enzyme list, placed on PMN pathways by enzyme name (computationally predicted pathway/genome database)

Reactions in order:
1. (7,8-dihydropterin-6-yl)methyl diphosphate + 4-aminobenzoate => 7,8-dihydropteroate + diphosphate (EC 2.5.1.15)
   enzyme: dihydropteroate synthase, encoded by OPUNC03G23420, OPUNC07G20990
2. L-glutamate + 7,8-dihydropteroate + ATP => H+ + 7,8-dihydrofolate monoglutamate + phosphate + ADP (EC 6.3.2.12)
   enzyme: dihydrofolate synthetase, encoded by OPUNC12G17470
3. a 7,8-dihydrofolate + NADPH + H+ => a tetrahydrofolate + NADP+ (EC 1.5.1.3)
   enzyme: dihydrofolate reductase, encoded by OPUNC11G11520, OPUNC12G09750, OPUNC04G12230, OPUNC04G12240

Genes (7): OPUNC03G23420, OPUNC07G20990, OPUNC12G17470, OPUNC11G11520, OPUNC12G09750, OPUNC04G12230, OPUNC04G12240

This is the pathway tetrahydrofolate biosynthesis I

Identifier: PWY-6614
Synonyms: folic acid biosynthesis I; folate biosynthesis I; THF biosynthesis I
Pathway class: Folate Biosynthesis
Linked pathways: 5,6,7,8-tetrahydrofolate -> folate polyglutamylation; (7,8-dihydropterin-6-yl)methyl diphosphate -> 6-hydroxymethyl-dihydropterin diphosphate biosynthesis I; 4-aminobenzoate -> 4-aminobenzoate biosynthesis; a tetrahydrofolate -> folate polyglutamylation
Evidence in the reference record: experimental

Summary (from the reference record of this pathway):
General Background Tetrahydrofolate (vitamin B9) and its derivatives, commonly termed folates, are essential cofactors that facilitate the transfer of one-carbon units from donor molecules into important biosynthetic pathways leading to methionine, purine, and pyrimidine biosynthesis. Folates also mediate the interconversion of serine and glycine, play a role in histidine catabolism [PMID 11001804], and in plants are also involved in photorespiration, amino acid metabolism and chloroplastic protein biosynthesis [PMID 11960743] [PMID 12644692]. Folates are abundant in green leaves, and folic acid was initially isolated from a large amount (four tons) of spinach leaves. The name folate is derived from the Latin folium (leaf) [PMID 3067148]. Folates are modified by the addition of glutamate moieties conjugated one to another via a series of γ-glutamyl links to form an oligo-γ-glutamyl tail. The polyglutamylated forms are usually preferred by the enzymes that use folates since the turnover rate of those compounds is markedly increased [PMID 9190084]. In addition, in eukaryotic cells the glutamylated forms of folate facilitate the retention of the vitamin within the cell and its subcellular compartments [PMID 1916088]. The product of this pathway, tetrahydropteroyl mono-L-glutamate (tetrahydropteroylmonoglutamate, H4PteGlu1, THF), is merely the parent structure of this large family of coenzymes. Members of the family differ in the oxidation state of the pteridine ring, the character of the one-carbon substituent at the N5 and N10 positions (see folate transformations I), and the number of conjugated glutamate residues (see folate polyglutamylation). About This Pathway This pathway for the de novo biosynthesis of folates is found in bacteria, fungi, and plants. Folates are tripartite molecules and are made up of a pterin, 4-aminobenzoate and L-glutamate moieties. The first two are synthesized from GTP and chorismate, respectively (see pathway 6-hydroxymethyl-dihydropterin diphosphate biosynthesis I for the biosynthesis of the former). The consecutive action of the FolK, FolP, FolC, and FolA enzymes finally produces the final product, tetrahydropteroyl mono-L-glutamate [PMID 12039964]. In plants the pterin moiety is formed from GTP in the cytosol, which couples to pABA (synthesized in plastids) in mitochondria followed by subsequent glutamylation and reduction steps which may take place in cytosol, mitochondria and plastids [PMID 11960743, 11752472]. The recent discovery that folylpolyglutamate synthases are present in cytosol, mitochondria and plastids with each of them encoded by a different gene in Arabidopsis thaliana [PMID 11752472] points to the fact that at least parts of the pathway can be carried out independently in those compartments. In addition to the de novo pathway, many organisms also possess salvage pathways that are used to re-synthesize tetrahydrofolate from breakdown products of folates in the cell, such as 5 or 10-formyl-tetrahydrofolate. About Folates In Animals While plants and many microorganisms can synthesize folate coenzymes by the de novo synthesis pathway, vertebrates are absolutely dependent on nutritional sources, making folate a vitamin. Food folates exist mainly as N5-methyl-tetrahydropteroyl mono-L-glutamate (5-methyl-H4PteGlun) and 10-formyl-tetrahydrofolate mono-L-glutamate (formyl-H4PteGlun) [PMID 405403]. Polyglutamyl folates are hydrolyzed to folylmonoglutamates by γ-glutamyl hydrolase, and metabolized within the enterocyte into 5-methyl-H4PteGlu1. This monoglutamyl folate coenzyme is the plasma form of the vitamin [PMID 13906633, 2736319], and is transported to peripheral tissues where it is demethylated by the vitamin B12-dependent folylpolyglutamate γ-glutamyl hydrolase to monoglutamyl tetrahydrofolate (H4PteGlu1). Insufficient supply of the vitamin in vertebrates leads to anemia in adults, and has been shown to cause neural tube malformation in human embryos [PMID 11744531]. In addition, folate defficiency has been linked to a number of other birth defects, several types of cancer, dementia, affective disorders, Down's syndrom, and serious conditions affecting pregnancy outcome (for a review, see [PMID 11001804]).
